Transport of glycerol from adipocytes to the liver by Aquaporins

Organism: Saccharomyces cerevisiae
Source: Reactome R-SCE-432030; GO: glycerol transmembrane transport (GO:0015793)

Inferred computationally, by protein orthology, from the curated human pathway; names of forms and residue numbers follow that pathway's proteins.

Part of: Aquaporin-mediated transport

PMID: 16764946, 19096781

Steps in order:

Reaction 1: Aquaporin-7 passively transports glycerol out of cell
Inputs: Glycerol [cytosol]
Outputs: glycerol [extracellular region]
Enzyme or catalyst: AQP7 tetramer [plasma membrane], glycerol channel activity (active unit: FPS1(1-342))
Where:
  AQP7 tetramer = complex of 4 FPS1(1-342)
PMID: 11952783, 16325777, 18555844, 17961083, 9405233
Followed by: step 2

Reaction 2: Aquaporin-9 passively transports glycerol into cell
Inputs: glycerol [extracellular region]
Outputs: Glycerol [cytosol]
Enzyme or catalyst: AQP9 tetramer [plasma membrane], glycerol channel activity (active unit: Homologues of AQP9)
Where:
  AQP9 tetramer = complex of 4 Homologues of AQP9
  Homologues of AQP9 = any of FPS1(1-295), AQY3(1-295)
PMID: 19590626, 10564231, 17961083, 11027599, 18762715

Genes (2): AQY3, FPS1